MapMan bin: Protein homeostasis > protein quality control > Hsp60 chaperone system
Species: Aquilegia oxysepala
Database: MapMan bin assignment (PLAZA 5.0)
Identifier: 19.1.7
Parent bin: Protein homeostasis > protein quality control
Child terms with annotated genes: Protein homeostasis > protein quality control > Hsp60 chaperone system > chaperone (Hsp60) (7); Protein homeostasis > protein quality control > Hsp60 chaperone system > Hsp60-co-chaperone (Hsp10) (3)

Protein homeostasis > protein quality control > Hsp60 chaperone system > chaperone (Hsp60) (7):
Aqoxy1G01179 Aqoxy1G01430 Aqoxy2G01794 Aqoxy2G03812 Aqoxy3G00586_Aqoxy3G00587 Aqoxy5G00048 Aqoxy7G03904

Protein homeostasis > protein quality control > Hsp60 chaperone system > Hsp60-co-chaperone (Hsp10) (3):
Aqoxy1G00410, Aqoxy2G00446, Aqoxy3G02564
